Organism: Hyphomicrobium sulfonivorans. Proteins placed by automatic annotation (unreviewed entries).

Sub-pathway: 5-phospho-alpha-D-ribose 1-diphosphate from D-ribose 5-phosphate (route I)
Step 1 of 1: ribose-phosphate diphosphokinase (EC 2.7.6.1). Genes: prs (APY04_3464, A0A120CT65)
  D-ribose 5-phosphate + ATP = 5-phospho-alpha-D-ribose 1-diphosphate + AMP + H(+) [RHEA:15609]

Pathway: 5-phospho-alpha-D-ribose 1-diphosphate biosynthesis (metabolic intermediate biosynthesis) in Hyphomicrobium sulfonivorans.
